A KEGG organism pathway
Organism: Notechis scutatus (mainland tiger snake) (Eukaryotes > Animals > Reptiles > Squamata)
Genes are placed on KEGG's reference pathway by orthology. The organism may not use every step.

## Interactions and regulation (reference wiring, genes placed by orthology)
Key: -> activation, -| inhibition, => induced expression, =| repressed expression, --- binding, -+- dissociation, ..> indirect effect, -/- lost interaction, ... state change.
TLR2/113424665 [TLR2] -> RAC1/113432389 [RAC1]; the complex of MYD88 + TOLLIP + TIRAP
RAC1/113432389 [RAC1] -> PIK3CB group (PIK3CB, PIK3CA, PIK3CD, PIK3R3, PIK3R1, PIK3R2)
PIK3CB group -> AKT3/AKT1/AKT2 (indirect effect)
AKT3/AKT1/AKT2 -> NFKB1 (indirect effect)
NFKB1 => TNF; IL1B; IL6; 113423754 [IL12B]; 113420044 [IL8]/113420048 [IL8]; 113414557 [CCL5]/113429214 [CCL5]/113429219 [CCL5]; 113430421 [CCL3]; 113414558 [CCL4]
LY96 --- TLR4
TLR4 -> MYD88; TICAM2
TICAM2 -> TICAM1
TICAM1 -> TRAF3; the complex of TRAF6 + RIPK1
the complex of TRAF6 + RIPK1 -> MAP3K7
MAP3K7 -> IKBKB; MAP2K3/MAP2K6; MAP2K4/MAP2K7 (phosphorylation)
IKBKB phosphorylates NFKBIA
NFKBIA -| NFKB1
MAP2K4/MAP2K7 phosphorylates MAPK10/MAPK9/MAPK8
MAPK10/MAPK9/MAPK8 phosphorylates FOS/JUN
FOS/JUN => TNF; IL1B; IL6; 113423754 [IL12B]; 113420044 [IL8]/113420048 [IL8]; 113414557 [CCL5]/113429214 [CCL5]/113429219 [CCL5]; 113430421 [CCL3]; 113414558 [CCL4]
MAP2K3/MAP2K6 phosphorylates MAPK12 group (MAPK12, MAPK11, MAPK13, MAPK14, 113418976 [P38], 113418977 [P38])
MAPK12 group -> FOS/JUN
TRAF3 -> TBK1
TBK1 -> IRF7; IRF3 (phosphorylation)
IRF7 => 113420402 [IFNA] group (113420402 [IFNA], 113430413 [IFNA], 113430433 [IFNA], 113430434 [IFNA], 113430553 [IFNA])
IRF3 => CD40; 113409823 [CD80]; CXCL11
MYD88 -> the complex of IRAK1 + IRAK4; FADD
the complex of IRAK1 + IRAK4 -> TRAF6
TRAF6 -> MAP3K7; IRF5
IRF5 => TNF; IL1B; IL6; 113423754 [IL12B]; 113420044 [IL8]/113420048 [IL8]; 113414557 [CCL5]/113429214 [CCL5]/113429219 [CCL5]; 113430421 [CCL3]; 113420402 [IFNA] group
IRF5 is linked to 113414558 [CCL4] (relation type not given)
TLR6 --- TLR2/113424665 [TLR2]
the complex of MYD88 + TIRAP -> TRAF6
TAB1 --- TAB2; MAP3K7
the complex of IKBKB + CHUK + IKBKG -> NFKB1
TLR5/113423841 [TLR5] -> MYD88
RIPK1 -| TRAF6
MAP3K8 -| NFKB1
MAP3K8 phosphorylates MAP2K1/MAP2K2
MAP2K1/MAP2K2 phosphorylates MAPK1/113421765 [ERK]
MAPK1/113421765 [ERK] -> FOS/JUN
TLR3 -> TICAM1
113411750 [TLR7] --- MYD88
MYD88 -> IRAK1
IRAK4 --- TRAF6
IRAK4 -> IRAK1 (phosphorylation)
IRAK1 -> IRF7 (phosphorylation)
TRAF6 -> IRF7 (phosphorylation)
CHUK phosphorylates IRF7
113420402 [IFNA] group -> IFNAR1
IFNAR1 -> JAK1; TYK2
TYK2 -> the complex of STAT2 + STAT1
the complex of STAT2 + STAT1 => CXCL11
JAK1 -> the complex of STAT2 + STAT1

## Genes
PIK3CB (113409751): phosphatidylinositol 4,5-bisphosphate 3-kinase catalytic subunit beta isoform [K00922; EC 2.7.1.153]
IFNAR1 (113409758): interferon receptor 1 [K05130]
113409823: CD80 antigen [K05412]
FOS (113410033): proto-oncogene c-Fos [K04379]
NFKBIA (113410076): NF-kappa-B inhibitor alpha [K04734]
TRAF6 (113410230): TNF receptor-associated factor 6 [K03175; EC 2.3.2.27]
FADD (113410258): FAS-associated death domain protein [K02373]
PIK3R3 (113410978): phosphoinositide-3-kinase regulatory subunit alpha/beta/delta [K02649]
JUN (113411064): transcription factor AP-1 [K04448]
JAK1 (113411084): tyrosine-protein kinase JAK1 [K11217; EC 2.7.10.2]
TAB2 (113411242): TGF-beta-activated kinase 1 and MAP3K7-binding protein 2 [K04404]
MAP3K7 (113411493): mitogen-activated protein kinase kinase kinase 7 isoform X1 [K04427; EC 2.7.11.25]
PIK3CA (113411541): phosphatidylinositol 4,5-bisphosphate 3-kinase catalytic subunit alpha isoform [K00922; EC 2.7.1.153]
113411750: toll-like receptor 7 [K05404]
TLR3 (113411843): toll-like receptor 3 isoform X1 [K05401]
MAP2K4 (113412143): dual specificity mitogen-activated protein kinase kinase 4 isoform X1 [K04430; EC 2.7.12.2]
TBK1 (113412281): serine/threonine-protein kinase TBK1 isoform X1 [K05410; EC 2.7.11.10]
IRAK4 (113412310): interleukin-1 receptor-associated kinase 4 isoform X1 [K04733; EC 2.7.11.1]
STAT1 (113412400): signal transducer and activator of transcription 1-alpha/beta [K11220]
IRF7 (113412511): interferon regulatory factor 7 isoform X1 [K09447]
TOLLIP (113412533): toll-interacting protein [K05402]
MAPK12 (113413033): mitogen-activated protein kinase 12 isoform X1 [K04441; EC 2.7.11.24]
MAPK11 (113413034): mitogen-activated protein kinase 11 [K04441; EC 2.7.11.24]
AKT3 (113413278): RAC-gamma serine/threonine-protein kinase isoform X1 [K04456; EC 2.7.11.1]
IRF3 (113413424): interferon regulatory factor 3 isoform X1 [K05411]
AKT1 (113413668): RAC-alpha serine/threonine-protein kinase [K04456; EC 2.7.11.1]
PIK3R1 (113413935): phosphatidylinositol 3-kinase regulatory subunit alpha isoform X1 [K02649]
PIK3R2 (113414090): phosphatidylinositol 3-kinase regulatory subunit beta [K02649]
113414557: C-C motif chemokine 5 [K12499]
113414558: C-C motif chemokine 4 [K12964]
MAP3K8 (113415002): mitogen-activated protein kinase kinase kinase 8 isoform X1 [K04415; EC 2.7.11.25]
NFKB1 (113415345): nuclear factor NF-kappa-B p105 subunit [K02580]
MAP2K1 (113415615): dual specificity mitogen-activated protein kinase kinase 1 [K04368; EC 2.7.12.2]
TICAM2 (113415818): TIR domain-containing adapter molecule 2 [K05409]
TLR6 (113417102): toll-like receptor 6 [K10169]
MAP2K6 (113417417): dual specificity mitogen-activated protein kinase kinase 6 [K04433; EC 2.7.12.2]
IKBKG (113417663): NF-kappa-B essential modulator isoform X1 [K07210]
IRAK1 (113417693): interleukin-1 receptor-associated kinase 1 [K04730; EC 2.7.11.1]
CXCL11 (113417867): C-X-C motif chemokine 11 [K12672]
TLR2 (113417952): toll-like receptor 2 isoform X1 [K10159]
RIPK1 (113417994): receptor-interacting serine/threonine-protein kinase 1 isoform X1 [K02861; EC 2.7.11.1]
MAP2K7 (113418170): dual specificity mitogen-activated protein kinase kinase 7 isoform X1 [K04431; EC 2.7.12.2]
MAPK13 (113418781): mitogen-activated protein kinase 13-like [K04441; EC 2.7.11.24]
MAPK14 (113418784): mitogen-activated protein kinase 14 isoform X1 [K04441; EC 2.7.11.24]
IL6 (113418902): interleukin-6 [K05405]
113418976: mitogen-activated protein kinase 14 isoform X1 [K04441; EC 2.7.11.24]
113418977: mitogen-activated protein kinase 13-like [K04441; EC 2.7.11.24]
MYD88 (113419506): myeloid differentiation primary response protein MyD88 [K04729]
113420044: interleukin 8 [K10030]
113420048: interleukin 8 [K10030]
STAT2 (113420192): signal transducer and activator of transcription 2 isoform X1 [K11221]
TRAF3 (113420338): TNF receptor-associated factor 3 isoform X1 [K03174]
113420402: interferon alpha [K05414]
TIRAP (113421018): toll/interleukin-1 receptor domain-containing adapter protein isoform X1 [K05403]
TLR5 (113421742): toll-like receptor 5 [K10168]
113421765: mitogen-activated protein kinase 1-like [K04371; EC 2.7.11.24]
MAPK10 (113422608): mitogen-activated protein kinase 10 isoform X1 [K04440; EC 2.7.11.24]
IL1B (113423381): interleukin-1 beta [K04519]
MAP2K3 (113423604): dual specificity mitogen-activated protein kinase kinase 3 isoform X1 [K04432; EC 2.7.12.2]
113423754: interleukin 12B [K05425]
113423841: toll-like receptor 5 [K10168]
TNF (113424585): tumor necrosis factor [K03156]
MAPK1 (113424609): mitogen-activated protein kinase 1 [K04371; EC 2.7.11.24]
PIK3CD (113424646): phosphatidylinositol 4,5-bisphosphate 3-kinase catalytic subunit delta isoform [K00922; EC 2.7.1.153]
113424665: toll-like receptor 2 [K10159]
MAPK9 (113424757): mitogen-activated protein kinase 9 isoform X1 [K04440; EC 2.7.11.24]
CHUK (113425188): inhibitor of nuclear factor kappa-B kinase subunit alpha [K04467; EC 2.7.11.10]
RAC1 (113425273): ras-related C3 botulinum toxin substrate 1 [K04392]
CD40 (113425357): tumor necrosis factor receptor superfamily member 5 isoform X1 [K03160]
MAP2K2 (113425513): dual specificity mitogen-activated protein kinase kinase 2 [K04369; EC 2.7.12.2]
AKT2 (113425569): RAC-beta serine/threonine-protein kinase isoform X1 [K04456; EC 2.7.11.1]
CTSK (113425696): cathepsin K [K01371; EC 3.4.22.38]
TICAM1 (113425931): TIR domain-containing adapter molecule 1 [K05842]
MAPK8 (113426188): mitogen-activated protein kinase 8 isoform X1 [K04440; EC 2.7.11.24]
TLR4 (113426496): toll-like receptor 4 [K10160]
TYK2 (113426532): non-receptor tyrosine-protein kinase TYK2 isoform X1 [K11219; EC 2.7.10.2]
IKBKB (113427675): LOW QUALITY PROTEIN: inhibitor of nuclear factor kappa-B kinase subunit beta [K07209; EC 2.7.11.10]
LY96 (113429075): lymphocyte antigen 96 [K05400]
113429214: C-C motif chemokine 5 [K12499]
113429219: C-C motif chemokine 5 [K12499]
113430413: interferon alpha [K05414]
113430421: C-C motif chemokine 3 [K05408]
113430433: interferon alpha [K05414]
113430434: interferon alpha [K05414]
113430553: interferon alpha [K05414]
IRF5 (113431709): interferon regulatory factor 5-like [K09446]
113432389: Ras-related C3 botulinum toxin substrate 1 [K04392]
TAB1 (113432712): TGF-beta-activated kinase 1 and MAP3K7-binding protein 1 [K04403]

Name of this pathway: Toll-like receptor signaling pathway - Notechis scutatus (mainland tiger snake)
KEGG pathway nss04620
Class: Organismal Systems > Immune system

Specific families of pattern recognition receptors are responsible for detecting microbial pathogens and generating innate immune responses. Toll-like receptors (TLRs) are membrane-bound receptors identified as homologs of Toll in Drosophila. Mammalian TLRs are expressed on innate immune cells, such as macrophages and dendritic cells, and respond to the membrane components of Gram-positive or Gram-negative bacteria. Pathogen recognition by TLRs provokes rapid activation of innate immunity by inducing production of proinflammatory cytokines and upregulation of costimulatory molecules. TLR signaling pathways are separated into two groups: a MyD88-dependent pathway that leads to the production of proinflammatory cytokines with quick activation of NF-{kappa}B and MAPK, and a MyD88-independent pathway associated with the induction of IFN-beta and IFN-inducible genes, and maturation of dendritic cells with slow activation of NF-{kappa}B and MAPK.

## Related pathways
MAPK signaling pathway; Cytokine-cytokine receptor interaction; Ubiquitin mediated proteolysis; Apoptosis
